Target: Tmub2
Organism: Mus musculus (translated from human by orthology)
Evidence: text mining, prediction, high-throughput screens or automatic expansion of pathway diagrams; not curated as such by hand
Identifier: Q3V209
Protein name: Transmembrane and ubiquitin-like domain-containing protein 2

Text-mined or predicted regulation:
- Transcription factors without a cited paper, each regulates transcription of Tmub2: Cebpa, Egr1, Ets1, Stat1, Tfap2c [PAZAR, DoRothEA confidence D]; E2f2 [RegNetwork, TRED, DoRothEA confidence D]